Organism: Alistipes communis. Proteins placed by automatic annotation (unreviewed entries).

Member: apolipoprotein N-acyltransferase (EC 2.3.1.269). Genes: lnt (A5CBH24_13450, A0A4Y1XKJ8)
  N-terminal S-1,2-diacyl-sn-glyceryl-L-cysteinyl-[lipoprotein] + a glycerophospholipid = N-acyl-S-1,2-diacyl-sn-glyceryl-L-cysteinyl-[lipoprotein] + a 2-acyl-sn-glycero-3-phospholipid + H(+) [RHEA:48228]

Pathway: lipoprotein biosynthesis (N-acyl transfer) (protein modification) in Alistipes communis.
